Glutathione biosynthesis in Pararhizobium antarcticum

Class: Sulfur metabolism. Proteins placed by automatic annotation (unreviewed entries).

Sub-pathway: glutathione from L-cysteine and L-glutamate
Step 2 of 2: glutathione synthase (EC 6.3.2.3). Genes: gshB (AX760_08130, A0A657LKN6), gshB (AX760_00955, A0A657M019)
  gamma-L-glutamyl-L-cysteine + glycine + ATP = glutathione + ADP + phosphate + H(+) [RHEA:13557]
